L-cysteine biosynthesis in Alkalihalobacillus alcalophilus ATCC 27647 = CGMCC 1.3604

Class: Amino-acid biosynthesis. Proteins placed by automatic annotation (unreviewed entries).

Sub-pathway: L-cysteine from L-serine
Step 1 of 2: serine O-acetyltransferase (EC 2.3.1.30). Genes: BALCAV_0205340 (A0A094WQN8)
  L-serine + acetyl-CoA = O-acetyl-L-serine + CoA [RHEA:24560]
Step 2 of 2: cysteine synthase (EC 2.5.1.47). Genes: BALCAV_0210050 (A0A094WKV9), BALCAV_0216960 (A0A094YS75), BALCAV_0202325 (A0A094YZ14)
  O-acetyl-L-serine + hydrogen sulfide = L-cysteine + acetate [RHEA:14829]
